Organism: Physcomitrium patens
Source: MapMan bin assignment (MapMan store resource 542)

Translocase component (1):
pp3c20_9530v3.1

Component MHF1 (1):
pp3c2_1780v3.1

Component MHF2 (1):
pp3c15_7370v3.1

MapMan bin: Cell division > meiotic recombination > meiotic crossover > FANCM-MHF DNA remodeling complex
Identifier: 13.3.5.4
Parent bin: Cell division > meiotic recombination > meiotic crossover
Child terms with annotated genes: Cell division > meiotic recombination > meiotic crossover > FANCM-MHF DNA remodeling complex > DNA translocase component FANCM (1); Cell division > meiotic recombination > meiotic crossover > FANCM-MHF DNA remodeling complex > component MHF1 (1); Cell division > meiotic recombination > meiotic crossover > FANCM-MHF DNA remodeling complex > component MHF2 (1)
